# Photosynthesis > photorespiration > hydroxypyruvate reductase activities

Organism: Solanum tuberosum
Source: MapMan bin assignment (Mercator4 v7, UniTato)

Photosynthesis > photorespiration > hydroxypyruvate reductase activities > peroxisomal hydroxypyruvate reductase *(HPR1) (1):
- Soltu.DM.01G051180

1 > 3 > 6 > 2 (8):
- Soltu.DM.01G032780
- Soltu.DM.03G035370
- Soltu.DM.03G035380
- Soltu.DM.01G032760
- Soltu.DM.12G010450
- Soltu.DM.08G026690
- Soltu.DM.08G026680
- Soltu.DM.12G010440

Identifier: 1.3.6
Parent bin: Photosynthesis > photorespiration
Child terms with annotated genes: Photosynthesis > photorespiration > hydroxypyruvate reductase activities > peroxisomal hydroxypyruvate reductase *(HPR1) (1); 1 > 3 > 6 > 2 (8)
